Butanoate metabolism in Uncinocarpus reesii (strain UAMH 1704)
Subsystem of Path2Models BMID000000141823, a genome-scale metabolic model of Uncinocarpus reesii (strain UAMH 1704). It holds 19 reactions and 30 genes.
The model assigns no subsystems; reactions are grouped by the KEGG pathway of their KEGG reaction, so a group may be only a fragment of its pathway. Arrows are two-way because the pipeline did not curate directions.

1. (S)-3-Hydroxybutanoyl-CoA hydro-lyase (MNXR1863_i), EC 4.2.1.-, 4.2.1.116, 4.2.1.17, 4.2.1.55
   H2O + crotonoyl-CoA(4-) ⇌ (S)-3-hydroxybutanoyl-CoA(4-)  (intracellular)
   Genes: UREG_01583
   KEGG R03026

2. (S)-3-Hydroxybutanoyl-CoA:NADP+ oxidoreductase (MNXR5688_i), EC 1.1.1.157, 1.1.1.35
   H(+) + acetoacetyl-CoA(4-) + NADPH ⇌ (S)-3-hydroxybutanoyl-CoA(4-) + NADP(+)  (intracellular)
   Genes: UREG_02628
   KEGG R01976

3. (S)-3-Hydroxybutanoyl-CoA:NAD+ oxidoreductase (MNXR2899_i), EC 1.1.1.157, 1.1.1.211, 1.1.1.35
   H(+) + NADH(2-) + acetoacetyl-CoA(4-) ⇌ (S)-3-hydroxybutanoyl-CoA(4-) + NAD(+)  (intracellular)
   Genes: UREG_02628
   KEGG R01975

4. Succinate-semialdehyde:NAD+ oxidoreductase (MNXR4909_i), EC 1.2.1.16, 1.2.1.24
   2 H(+) + NADH(2-) + succinate(2-) ⇌ 4-oxobutanoate + H2O + NAD(+)  (intracellular)
   Genes: UREG_01846 or UREG_02742
   KEGG R00713

5. Butanoyl-CoA:(acceptor) 2,3-oxidoreductase (MNXR410_i), EC 1.3.1.44, 1.3.8.1, 1.3.99.2
   H(+) + NADH(2-) + crotonoyl-CoA(4-) ⇌ butanoyl-CoA + NAD(+)  (intracellular)
   Genes: UREG_01105 or UREG_03003 or UREG_04343 or UREG_05801 or UREG_06827
   KEGG R01171

6. Butanoyl-CoA:oxygen 2-oxidoreductase (MNXR54960_i), EC 1.3.3.6, 1.3.8.1, 1.3.8.7, 1.3.99.-, 1.3.99.2, 1.3.99.3
   H(+) + crotonoyl-CoA(4-) + FADH2 ⇌ H(+) + butanoyl-CoA + FAD  (intracellular)
   Genes: UREG_03003 or UREG_04343 or UREG_01105 or UREG_05801 or UREG_06827
   KEGG R01175

7. Succinate-semialdehyde:NADP+ oxidoreductase (MNXR4910_i), EC 1.2.1.16, 1.2.1.79
   2 H(+) + succinate(2-) + NADPH ⇌ 4-oxobutanoate + H2O + NADP(+)  (intracellular)
   Genes: UREG_01846 or UREG_02742
   KEGG R00714

8. 4-aminobutanoate:2-oxoglutarate aminotransferase (MNXR30569_i), EC 2.6.1.19
   4-oxobutanoate + L-glutamate ⇌ 4-aminobutanoate + 2-oxoglutarate  (intracellular)
   Genes: UREG_04369
   KEGG R01648

9. L-glutamate 1-carboxy-lyase (4-aminobutanoate-forming) (MNXR31600_i), EC 4.1.1.15, 4.1.1.19
   H(+) + L-glutamate ⇌ CO(2) + 4-aminobutanoate  (intracellular)
   Genes: UREG_03016 or UREG_06007 or UREG_07483
   KEGG R00261

10. 4-aminobutyrate transaminase (pyruvate dependent) (MNXR22781_i), EC 2.6.1.-, 2.6.1.96
   4-oxobutanoate + L-alanine zwitterion ⇌ 4-aminobutanoate + pyruvate  (intracellular)
   Genes: UREG_04369
   KEGG R10178

11. pyruvate:pyruvate acetaldehydetransferase (decarboxylating) (MNXR392_i), EC 2.2.1.6, 4.1.3.18
   H(+) + 2 pyruvate ⇌ CO(2) + 2-acetyllactate  (intracellular)
   Genes: UREG_06791 or UREG_07363
   KEGG R00006, R00226

12. pyruvate:ferredoxin 2-oxidoreductase (CoA-acetylating) (MNXR56605_i), EC 1.2.7.-, 1.2.7.1
   H(+) + CO(2) + reduced ferredoxin + acetyl-CoA(4-) ⇌ CoA + oxidized ferredoxin + pyruvate  (intracellular)
   Genes: UREG_02548 or UREG_03263 or UREG_06178 or UREG_06263
   KEGG R01196

13. Acetyl-CoA:formate C-acetyltransferase (MNXR4175_i), EC 1.97.1.4, 2.3.1.54
   CoA + pyruvate ⇌ acetyl-CoA(4-) + formate  (intracellular)
   Genes: UREG_02548 or UREG_03263 or UREG_06178 or UREG_06263
   KEGG R00212

14. Acetyl-CoA:acetyl-CoA C-acetyltransferase (MNXR341_i), EC 2.3.1.16, 2.3.1.9
   CoA + acetoacetyl-CoA(4-) ⇌ 2 acetyl-CoA(4-)  (intracellular)
   Genes: UREG_01473 or UREG_02971
   KEGG R00238

15. acetyl-CoA:acetoacetyl-CoA C-acetyltransferase (thioester-hydrolysing, carboxymethyl-forming) (MNXR2982_i), EC 2.3.3.10, 4.1.3.5
   H(+) + CoA + (3S)-3-hydroxy-3-methylglutaryl-CoA(5-) ⇌ acetoacetyl-CoA(4-) + H2O + acetyl-CoA(4-)  (intracellular)
   Genes: UREG_07400
   KEGG R01978

16. succinyl-CoA:acetoacetate CoA-transferase (MNXR3946_i), EC 2.8.3.5
   acetoacetate + succinyl-CoA(5-) ⇌ acetoacetyl-CoA(4-) + succinate(2-)  (intracellular)
   Genes: UREG_05484
   KEGG R00410

17. Acetoacetate:CoA ligase (AMP-forming) (MNXR302_i), EC 6.2.1.16
   diphosphate(3-) + acetoacetyl-CoA(4-) + AMP ⇌ CoA + acetoacetate + ATP  (intracellular)
   Genes: UREG_03325 or UREG_07181
   KEGG R01357

18. (S)-3-hydroxy-3-methylglutaryl-CoA acetoacetate-lyase (acetyl-CoA-forming) (MNXR2984_i), EC 4.1.3.4
   acetoacetate + acetyl-CoA(4-) ⇌ (3S)-3-hydroxy-3-methylglutaryl-CoA(5-)  (intracellular)
   Genes: UREG_06412
   KEGG R01360

19. Succinate:ubiquinone oxidoreductase (MNXR35686_i), EC 1.3.5.1
   succinate(2-) + Ubiquinone ⇌ Ubiquinol + fumarate(2-)  (intracellular)
   Genes: UREG_01411 or UREG_03828 or UREG_03831 or UREG_04544
   KEGG R02164

Genes: UREG_01411, UREG_03828, UREG_03831, UREG_04544, UREG_01583, UREG_03003, UREG_04343, UREG_01105, UREG_05801, UREG_06827, UREG_01473, UREG_02971, UREG_07400, UREG_06412, UREG_05484, UREG_01846, UREG_02742, UREG_04369, UREG_03016, UREG_06007, UREG_07483, UREG_06791, UREG_07363, UREG_03325, UREG_07181, UREG_02628, UREG_02548, UREG_03263, UREG_06178, UREG_06263